MapMan bin: DNA damage response > DNA repair polymerase activities > DNA polymerase eta (POLH)
Species: Lactuca sativa
Database: MapMan bin assignment (PLAZA 5.0)
Identifier: 14.2.1
Parent bin: DNA damage response > DNA repair polymerase activities

Genes assigned to this bin (1):
- Lsat_1_v5_gn_2_60141
